Tetrahydrofolate interconversion in Halomonas icarae

Class: One-carbon metabolism. Proteins placed by automatic annotation (unreviewed entries).

Member: glycine hydroxymethyltransferase (EC 2.1.2.1). Genes: glyA (GRB80_06165, A0A7X4VYK4), glyA (GRB80_09245, A0A7X4VZG3)
  (6R)-5,10-methylene-5,6,7,8-tetrahydrofolate + glycine + H2O = (6S)-5,6,7,8-tetrahydrofolate + L-serine [RHEA:15481]
Member: methylenetetrahydrofolate reductase (NADH) (EC 1.5.1.54); methylenetetrahydrofolate reductase [NAD(P)H] (EC 1.5.1.20). Genes: metF (GRB80_06755, A0A7X5AKN7), GRB80_02970 (A0A7X5ALG4)
  (6S)-5-methyl-5,6,7,8-tetrahydrofolate + NAD(+) = (6R)-5,10-methylene-5,6,7,8-tetrahydrofolate + NADH + H(+) [RHEA:19821]
Member: formate--tetrahydrofolate ligase (EC 6.3.4.3). Genes: fhs (GRB80_02950, A0A7X4VWY1)
  (6S)-5,6,7,8-tetrahydrofolate + formate + ATP = (6R)-10-formyltetrahydrofolate + ADP + phosphate [RHEA:20221]
Member: methylenetetrahydrofolate dehydrogenase (NADP(+)) (EC 1.5.1.5); methenyltetrahydrofolate cyclohydrolase (EC 3.5.4.9). Genes: folD (GRB80_05565, A0A7X4VYB9)
  (6R)-5,10-methylene-5,6,7,8-tetrahydrofolate + NADP(+) = (6R)-5,10-methenyltetrahydrofolate + NADPH [RHEA:22812]
  (6R)-5,10-methenyltetrahydrofolate + H2O = (6R)-10-formyltetrahydrofolate + H(+) [RHEA:23700]
